Phosphatidylglycerol biosynthesis in Weissella bombi

Class: Phospholipid metabolism. Proteins placed by automatic annotation (unreviewed entries).

Sub-pathway: phosphatidylglycerol from CDP-diacylglycerol
Step 1 of 2: CDP-diacylglycerol--glycerol-3-phosphate 1-phosphatidyltransferase (EC 2.7.8.5). Genes: GA0061074_101412 (A0A1C3ZBN0)
  a CDP-1,2-diacyl-sn-glycerol + sn-glycerol 3-phosphate = a 1,2-diacyl-sn-glycero-3-phospho-(1'-sn-glycero-3'-phosphate) + CMP + H(+) [RHEA:12593]
